NAD(+) biosynthesis in Mariprofundus aestuarium

Class: Cofactor biosynthesis. Proteins placed by automatic annotation (unreviewed entries).

Sub-pathway: iminoaspartate from L-aspartate (oxidase route)
Step 1 of 1: L-aspartate oxidase (EC 1.4.3.16). Genes: Ga0123461_2281 (A0A2K8L6T7)
  L-aspartate + O2 = iminosuccinate + H2O2 [RHEA:25876]

Sub-pathway: quinolinate from iminoaspartate
Step 1 of 1: quinolinate synthase (EC 2.5.1.72). Genes: nadA (Ga0123461_0885, A0A2K8KWN3)
  iminosuccinate + dihydroxyacetone phosphate = quinolinate + phosphate + 2 H2O + H(+) [RHEA:25888]

Sub-pathway: nicotinate D-ribonucleotide from quinolinate
Step 1 of 1: nicotinate-nucleotide diphosphorylase (carboxylating) (EC 2.4.2.19). Genes: Ga0123461_0741 (A0A2K8KWA8)
  nicotinate beta-D-ribonucleotide + CO2 + diphosphate = quinolinate + 5-phospho-alpha-D-ribose 1-diphosphate + 2 H(+) [RHEA:12733]

Sub-pathway: deamido-NAD(+) from nicotinate D-ribonucleotide
Step 1 of 1: nicotinate-nucleotide adenylyltransferase (EC 2.7.7.18). Genes: nadD (Ga0123461_2413, A0A2K8L159)
  nicotinate beta-D-ribonucleotide + ATP + H(+) = deamido-NAD(+) + diphosphate [RHEA:22860]

Sub-pathway: NAD(+) from deamido-NAD(+) (L-Gln route)
Step 1 of 1: NAD(+) synthase (glutamine-hydrolyzing) (EC 6.3.5.1). Genes: nadE (Ga0123461_0764, A0A2K8KWF7)
  deamido-NAD(+) + L-glutamine + ATP + H2O = L-glutamate + AMP + diphosphate + NAD(+) + H(+) [RHEA:24384]
